Pathway: Bacterial chemotaxis - Pseudomonas anuradhapurensis
KEGG pathway panh02030
Organism: Pseudomonas anuradhapurensis (Prokaryotes > Bacteria > other Gammaproteobacteria > Pseudomonas)
Genes are placed on KEGG's reference pathway by orthology. The organism may not use every step.
Class: Cellular Processes > Cell motility

[Interactions and regulation (reference wiring, genes placed by orthology)]
HU763_016925 [cheA] activates HU763_016935 [cheY], HU763_010410 [cheB]/HU763_016920 [cheB]/HU763_012520 [cheBR] and HU763_004225 [cheV]/HU763_008635 [cheV]/HU763_017205 [cheV] by phosphorylation.
HU763_010410 [cheB]/HU763_016920 [cheB]/HU763_012520 [cheBR] activates and inhibits mcpA group (mcpA, mcpP, HU763_001465 [mcp], HU763_001480 [mcp], HU763_003070 [mcp], HU763_004130 [mcp], HU763_006430 [mcp], HU763_007265 [mcp], HU763_008585 [mcp], HU763_012835 [mcp], HU763_013335 [mcp], HU763_018155 [mcp], HU763_019725 [mcp], HU763_020735 [mcp], HU763_022520 [mcp], HU763_022525 [mcp], HU763_023890 [mcp]) and HU763_008545 [aer]/HU763_009330 [aer]/HU763_017560 [aer] by demethylation.
HU763_008545 [aer]/HU763_009330 [aer]/HU763_017560 [aer] activates the complex of HU763_016895 [cheW]/HU763_016900 [cheW] + HU763_016925 [cheA].
mcpA group activates the complex of HU763_016895 [cheW]/HU763_016900 [cheW] + HU763_016925 [cheA].
HU763_016935 [cheY] acts indirectly on the complex of fliN + fliM + fliG.
The complex of fliN + fliM + fliG acts indirectly on the complex of motA/HU763_016915 [motA] + motD/motB.
cheR/HU763_010405 [cheR]/HU763_012520 [cheBR] activates and inhibits mcpA group and HU763_008545 [aer]/HU763_009330 [aer]/HU763_017560 [aer] by methylation.
HU763_016930 [cheZ] inhibits HU763_016935 [cheY] by dephosphorylation.
fliN inhibits HU763_016935 [cheY] by dephosphorylation.
D-Ribose activates HU763_014975 [rbsB].
Dipeptide activates HU763_004650 [dppA] group (HU763_004650 [dppA], HU763_004660 [dppA], HU763_004665 [dppA], HU763_024000 [dppA]).

[Genes]
HU763_001465: methyl-accepting chemotaxis protein [K03406]
HU763_001480: methyl-accepting chemotaxis protein [K03406]
HU763_003070: methyl-accepting chemotaxis protein [K03406]
HU763_004130: PAS domain S-box protein [K03406]
HU763_006430: methyl-accepting chemotaxis protein [K03406]
HU763_007265: methyl-accepting chemotaxis protein [K03406]
HU763_008585: methyl-accepting chemotaxis protein [K03406]
mcpA (HU763_009295): methyl-accepting chemotaxis protein McpA [K03406]
mcpP (HU763_011380): methyl-accepting chemotaxis protein McpP [K03406]
HU763_012835: PAS domain-containing methyl-accepting chemotaxis protein [K03406]
HU763_013335: methyl-accepting chemotaxis protein [K03406]
HU763_018155: methyl-accepting chemotaxis protein [K03406]
HU763_019725: methyl-accepting chemotaxis protein [K03406]
HU763_020735: methyl-accepting chemotaxis protein [K03406]
HU763_022520: methyl-accepting chemotaxis protein [K03406]
HU763_022525: methyl-accepting chemotaxis protein [K03406]
HU763_023890: methyl-accepting chemotaxis protein [K03406]
HU763_008545: methyl-accepting chemotaxis protein [K03776]
HU763_009330: methyl-accepting chemotaxis protein [K03776]
HU763_017560: methyl-accepting chemotaxis protein [K03776]
HU763_014975: sugar ABC transporter substrate-binding protein [K10439]
HU763_004650: ABC transporter substrate-binding protein [K12368]
HU763_004660: ABC transporter substrate-binding protein [K12368]
HU763_004665: ABC transporter substrate-binding protein [K12368]
HU763_024000: ABC transporter substrate-binding protein [K12368]
HU763_016925: chemotaxis protein CheA [K03407; EC 2.7.13.3]
HU763_016895: chemotaxis protein CheW [K03408]
HU763_016900: chemotaxis protein CheW [K03408]
HU763_016935: chemotaxis response regulator CheY [K03413]
HU763_016930: protein phosphatase CheZ [K03414]
HU763_010410: chemotaxis protein CheB [K03412; EC 3.1.1.61, 3.5.1.44]
HU763_016920: chemotaxis response regulator protein-glutamate methylesterase [K03412; EC 3.1.1.61, 3.5.1.44]
HU763_012520: PAS domain-containing protein [K13924; EC 2.1.1.80, 3.1.1.61]
HU763_004225: chemotaxis protein [K03415]
HU763_008635: chemotaxis protein CheV [K03415]
HU763_017205: chemotaxis protein CheV [K03415]
HU763_010405: protein-glutamate O-methyltransferase CheR [K00575; EC 2.1.1.80]
cheR (HU763_017200): protein-glutamate O-methyltransferase CheR [K00575; EC 2.1.1.80]
fliG (HU763_017035): flagellar motor switch protein FliG [K02410]
fliM (HU763_016990): flagellar motor switch protein FliM [K02416]
fliN (HU763_016985): flagellar motor switch protein FliN [K02417]
HU763_016915: flagellar motor protein [K02556]
motA (HU763_021975): flagellar motor stator protein MotA [K02556]
motD (HU763_016910): flagellar motor protein MotD [K02557]
motB (HU763_021970): flagellar motor protein MotB [K02557]
